Organism: Vibrio alginolyticus NBRC 15630 = ATCC 17749. Proteins placed by automatic annotation (unreviewed entries).

Member: enoyl-[acyl-carrier-protein] reductase (NADH) (EC 1.3.1.9); trans-2-enoyl-CoA reductase (NAD(+)) (EC 1.3.1.44). Genes: fabV (N646_0267, A0A2I3BZB7), fabV (N646_4267, A0A2I3CQY5)
  a 2,3-saturated acyl-[ACP] + NAD(+) = a (2E)-enoyl-[ACP] + NADH + H(+) [RHEA:10240]
  a 2,3-saturated acyl-CoA + NAD(+) = a (2E)-enoyl-CoA + NADH + H(+) [RHEA:18177]
Member: beta-ketoacyl-[acyl-carrier-protein] synthase III (EC 2.3.1.180). Genes: fabH (N646_1132, A0A2I3C785), fabH (N646_4350, A0A2I3CRD6)
  malonyl-[ACP] + acetyl-CoA + H(+) = 3-oxobutanoyl-[ACP] + CO2 + CoA [RHEA:12080]
Member: 3-hydroxyacyl-[acyl-carrier-protein] dehydratase (EC 4.2.1.59); trans-2-decenoyl-[acyl-carrier-protein] isomerase (EC 5.3.3.14). Genes: fabA (N646_0619, A0A2I3C345)
  a (3R)-hydroxyacyl-[ACP] = a (2E)-enoyl-[ACP] + H2O [RHEA:13097]
  (3R)-hydroxydecanoyl-[ACP] = (2E)-decenoyl-[ACP] + H2O [RHEA:41860]
  (2E)-decenoyl-[ACP] = (3Z)-decenoyl-[ACP] [RHEA:23568]
Member: 3-oxoacyl-[acyl-carrier-protein] reductase (EC 1.1.1.100). Genes: N646_1130 (A0A2I3C7B9)
  a (3R)-hydroxyacyl-[ACP] + NADP(+) = a 3-oxoacyl-[ACP] + NADPH + H(+) [RHEA:17397]
Member: beta-ketoacyl-[acyl-carrier-protein] synthase I (EC 2.3.1.41). Genes: N646_1297 (A0A2I3C8D9)
  a fatty acyl-[ACP] + malonyl-[ACP] + H(+) = a 3-oxoacyl-[ACP] + holo-[ACP] + CO2 [RHEA:22836]
  (3Z)-decenoyl-[ACP] + malonyl-[ACP] + H(+) = 3-oxo-(5Z)-dodecenoyl-[ACP] + holo-[ACP] + CO2 [RHEA:54940]
Member: beta-ketoacyl-[acyl-carrier-protein] synthase I (EC 2.3.1.41); beta-ketoacyl-[acyl-carrier-protein] synthase II (EC 2.3.1.179). Genes: N646_1128 (A0A2I3C784)
  a fatty acyl-[ACP] + malonyl-[ACP] + H(+) = a 3-oxoacyl-[ACP] + holo-[ACP] + CO2 [RHEA:22836]
  (9Z)-hexadecenoyl-[ACP] + malonyl-[ACP] + H(+) = 3-oxo-(11Z)-octadecenoyl-[ACP] + holo-[ACP] + CO2 [RHEA:55040]
Other members. Genes: acpP (N646_1129, A0A2I3C757), N646_1967 (A0A2I3CC04), N646_3036 (A0A2I3CI21), acpP (N646_3046, A0A2I3CI30), N646_3033 (A0A2I3CIG8)

Pathway: fatty acid biosynthesis (lipid metabolism) in Vibrio alginolyticus NBRC 15630 = ATCC 17749.
